Transport, extracellular in Lactobacillus paracasei subsp paracasei Lpp46 (part 1 of 2)
Subsystem of AGORA2 Lactobacillus paracasei subsp paracasei Lpp46, a genome-scale metabolic model of Lactobacillus paracasei subsp paracasei Lpp46, version 2.01. It holds 173 reactions and 183 genes.
Reactions are grouped by the subsystem they have in other AGORA2 strains.

reaction | equation | compartment | EC | gene rule | PMID
4ABZt2: 4-aminobenzoic acid transport via proton symport | 4-Aminobenzoate [extracellular] + proton [extracellular] => 4-Aminobenzoate [cytoplasm] + proton [cytoplasm] | several | - | - | -
ABUTt2r: Transport of 4-Aminobutyrate  via Proton Symport, Reversible | 4-Aminobutanoate [extracellular] + proton [extracellular] <=> 4-Aminobutanoate [cytoplasm] + proton [cytoplasm] | several | - | - | -
ACALDt: Acetaldehyde Reversible Transport | Acetaldehyde [extracellular] <=> Acetaldehyde [cytoplasm] | several | - | - | -
ACGApts: N-Acetyl-D-glucosamine transport via PEP:Pyr PTS | N-acetyl-D-glucosamine [extracellular] + Phosphoenolpyruvate [cytoplasm] => N-acetyl-D-glucosamine 6-phosphate(2-) [cytoplasm] + Pyruvate [cytoplasm] | several | 2.7.1.69 | LPP46_RS00505 and unknown genes | -
ACtr: acetate transporter | Acetate [extracellular] <=> Acetate [cytoplasm] | several | - | - | -
ADOCBLabc: Adenosylcobalamin transport via ABC system | Adenosylcobalamin [extracellular] + ATP [cytoplasm] + Water [cytoplasm] => Adenosylcobalamin [cytoplasm] + ADP [cytoplasm] + proton [cytoplasm] + hydrogenphosphate [cytoplasm] | several | - | 1256222.3.2117_58.peg | -
ALAASPabc: L-alanyl-L-aspartate transport via ABC system | L-alanyl-L-aspartate [extracellular] + ATP [cytoplasm] + Water [cytoplasm] => ADP [cytoplasm] + L-alanyl-L-aspartate [cytoplasm] + proton [cytoplasm] + hydrogenphosphate [cytoplasm] | several | - | LPP46_RS07390 or LPP46_RS00470 or LPP46_RS06670 or LPP46_RS07400 or LPP46_RS00460 or LPP46_RS06685 or LPP46_RS06675 or LPP46_RS07385 or LPP46_RS00465 or LPP46_RS07405 or LPP46_RS05405 or LPP46_RS01700 or LPP46_RS00450 or LPP46_RS09500 or LPP46_RS11050 or LPP46_RS02380 | -
ALAGLNabc: L-alanyl-L-glutamine transport via ABC system | L-alanyl-L-glutamine [extracellular] + ATP [cytoplasm] + Water [cytoplasm] => ADP [cytoplasm] + L-alanyl-L-glutamine [cytoplasm] + proton [cytoplasm] + hydrogenphosphate [cytoplasm] | several | - | LPP46_RS07390 or LPP46_RS00470 or LPP46_RS06670 or LPP46_RS07400 or LPP46_RS00460 or LPP46_RS06685 or LPP46_RS07385 or LPP46_RS00465 or LPP46_RS06675 or LPP46_RS09500 or LPP46_RS11050 or LPP46_RS02380 or LPP46_RS05405 or LPP46_RS07405 or LPP46_RS01700 or LPP46_RS00450 | -
ALAGLUabc: L-alanyl-L-glutamate transport via ABC system | L-alanyl-L-glutamate [extracellular] + ATP [cytoplasm] + Water [cytoplasm] => ADP [cytoplasm] + L-alanyl-L-glutamate [cytoplasm] + proton [cytoplasm] + hydrogenphosphate [cytoplasm] | several | - | LPP46_RS07390 or LPP46_RS06670 or LPP46_RS00470 or LPP46_RS06685 or LPP46_RS00460 or LPP46_RS07400 or LPP46_RS00465 or LPP46_RS07385 or LPP46_RS06675 or LPP46_RS01700 or LPP46_RS00450 or LPP46_RS05405 or LPP46_RS07405 or LPP46_RS02380 or LPP46_RS09500 or LPP46_RS11050 | -
ALAGLYabc: L-alanylglycine transport via ABC system | L-alanylglycine [extracellular] + ATP [cytoplasm] + Water [cytoplasm] => ADP [cytoplasm] + L-alanylglycine [cytoplasm] + proton [cytoplasm] + hydrogenphosphate [cytoplasm] | several | - | LPP46_RS07390 or LPP46_RS00470 or LPP46_RS06670 or LPP46_RS07400 or LPP46_RS00460 or LPP46_RS06685 or LPP46_RS00465 or LPP46_RS07385 or LPP46_RS06675 or LPP46_RS02380 or LPP46_RS11050 or LPP46_RS09500 or LPP46_RS00450 or LPP46_RS01700 or LPP46_RS05405 or LPP46_RS07405 | -
ALAHISabc: L-alanyl-L-histidine transport via ABC system | L-alanyl-L-histidine [extracellular] + ATP [cytoplasm] + Water [cytoplasm] => ADP [cytoplasm] + L-alanyl-L-histidine [cytoplasm] + proton [cytoplasm] + hydrogenphosphate [cytoplasm] | several | - | LPP46_RS06670 or LPP46_RS00470 or LPP46_RS07390 or LPP46_RS00460 or LPP46_RS06685 or LPP46_RS07400 or LPP46_RS06675 or LPP46_RS00465 or LPP46_RS07385 or LPP46_RS02380 or LPP46_RS11050 or LPP46_RS09500 or LPP46_RS00450 or LPP46_RS01700 or LPP46_RS05405 or LPP46_RS07405 | -
ALALEUabc: L-alanyl-L-leucine transport via ABC system | L-alanyl-L-leucine [extracellular] + ATP [cytoplasm] + Water [cytoplasm] => ADP [cytoplasm] + L-alanyl-L-leucine [cytoplasm] + proton [cytoplasm] + hydrogenphosphate [cytoplasm] | several | - | LPP46_RS06670 or LPP46_RS00470 or LPP46_RS07390 or LPP46_RS07400 or LPP46_RS00460 or LPP46_RS06685 or LPP46_RS06675 or LPP46_RS00465 or LPP46_RS07385 or LPP46_RS02380 or LPP46_RS11050 or LPP46_RS09500 or LPP46_RS00450 or LPP46_RS01700 or LPP46_RS07405 or LPP46_RS05405 | -
ALAPAT4te: Transport of Alanine via Pat4 | L-alanine [extracellular] <=> L-alanine [cytoplasm] | several | - | 1256222.3.1775.peg | -
ALATHRabc: L-alanyl-L-threonine transport via ABC system | L-alanyl-L-threonine [extracellular] + ATP [cytoplasm] + Water [cytoplasm] => ADP [cytoplasm] + L-alanyl-L-threonine [cytoplasm] + proton [cytoplasm] + hydrogenphosphate [cytoplasm] | several | - | LPP46_RS07390 or LPP46_RS00470 or LPP46_RS06670 or LPP46_RS07400 or LPP46_RS06685 or LPP46_RS00460 or LPP46_RS06675 or LPP46_RS00465 or LPP46_RS07385 or LPP46_RS02380 or LPP46_RS09500 or LPP46_RS11050 or LPP46_RS01700 or LPP46_RS00450 or LPP46_RS05405 or LPP46_RS07405 | -
ALAt2: L-alanine transport in via proton symport | L-alanine [extracellular] + proton [extracellular] => L-alanine [cytoplasm] + proton [cytoplasm] | several | - | - | -
ARBTpts: arbutin transport via PEP:Pyr PTS | Arbutin [extracellular] + Phosphoenolpyruvate [cytoplasm] => Arbutin 6-phosphate [cytoplasm] + Pyruvate [cytoplasm] | several | - | (LPP46_RS02720 or LPP46_RS11230) and LPP46_RS00505 and (LPP46_RS11230 or LPP46_RS02720) and (LPP46_RS02720 or LPP46_RS11230) and unknown gene | -
ARBabc: L-arabinose transport via ABC system | L-arabinose [extracellular] + ATP [cytoplasm] + Water [cytoplasm] => ADP [cytoplasm] + L-arabinose [cytoplasm] + proton [cytoplasm] + hydrogenphosphate [cytoplasm] | several | 3.6.3.17 | LPP46_RS10055 or LPP46_RS10000 | -
ARGabc: L-arginine transport via ABC system | L-arginine [extracellular] + ATP [cytoplasm] + Water [cytoplasm] => ADP [cytoplasm] + L-arginine [cytoplasm] + proton [cytoplasm] + hydrogenphosphate [cytoplasm] | several | 3.6.3.21 | 1256222.3.1698_30.peg or 1256222.3.1725_30.peg or 1256222.3.970_30.peg | -
ARSENBabc: arsenobetaine transport in via ABC system | Arsenobetaine [extracellular] + ATP [cytoplasm] + Water [cytoplasm] => ADP [cytoplasm] + Arsenobetaine [cytoplasm] + proton [cytoplasm] + hydrogenphosphate [cytoplasm] | several | - | unknown gene and LPP46_RS05670 and LPP46_RS05665 | -
ASNt2r: L-asparagine reversible transport via proton symport | L-asparagine [extracellular] + proton [extracellular] <=> L-asparagine [cytoplasm] + proton [cytoplasm] | several | - | - | -
ASO3t: arsenite transport via diffusion | arsenite [extracellular] <=> arsenite [cytoplasm] | several | - | WP_003582109.1 or LPP46_RS11635 | -
ASO4t: Arsenate transport via permease | arsenate [extracellular] <=> arsenate [cytoplasm] | several | - | WP_003582109.1 or LPP46_RS11635 | -
ASPt2r: L-aspartate reversible transport via proton symport | L-aspartate [extracellular] + proton [extracellular] <=> L-aspartate [cytoplasm] + proton [cytoplasm] | several | - | - | -
BTNabc: Biotin transport via ABC system | ATP [cytoplasm] + Biotin [extracellular] + Water [cytoplasm] => ADP [cytoplasm] + Biotin [cytoplasm] + proton [cytoplasm] + hydrogenphosphate [cytoplasm] | several | - | - | -
BUTSO3abc: butanesulfonate transport via ABC system | ATP [cytoplasm] + butanesulfonate [extracellular] + Water [cytoplasm] => ADP [cytoplasm] + butanesulfonate [cytoplasm] + proton [cytoplasm] + hydrogenphosphate [cytoplasm] | several | - | LPP46_RS06255 and LPP46_RS06260 and unknown gene | -
CAt4i: Calcium transport via proton antiport, irreversible | calcium(2+) [extracellular] + proton [cytoplasm] => calcium(2+) [cytoplasm] + proton [extracellular] | several | - | - | -
CD2abc1: cadmium transport out via ABC system | ATP [cytoplasm] + Cadmium [cytoplasm] + Water [cytoplasm] => ADP [cytoplasm] + Cadmium [extracellular] + proton [cytoplasm] + hydrogenphosphate [cytoplasm] | several | 3.6.3.3, 3.6.3.46 | LPP46_RS05395 or LPP46_RS06215 or LPP46_RS11780 or LPP46_RS06780 or LPP46_RS10455 | -
CD2t6r: cadmium transport out via antiport, reversible | Cadmium [cytoplasm] + proton [extracellular] + potassium [extracellular] <=> Cadmium [extracellular] + proton [cytoplasm] + potassium [cytoplasm] | several | - | LPP46_RS02840 | -
Kt1r: potassium transport via uniport reversible (facilitated diffusion) | potassium [extracellular] <=> potassium [cytoplasm] | several | - | - | -
ZN2t4: Zinc transport out via antiport | proton [extracellular] + potassium [extracellular] + Zinc [cytoplasm] <=> proton [cytoplasm] + potassium [cytoplasm] + Zinc [extracellular] | several | - | LPP46_RS02840 | -
ZNabc: zinc transport via ABC system | ATP [cytoplasm] + Water [cytoplasm] + Zinc [extracellular] => ADP [cytoplasm] + proton [cytoplasm] + hydrogenphosphate [cytoplasm] + Zinc [cytoplasm] | several | 3.6.3.5 | (LPP46_RS04340 or LPP46_RS04315) and (LPP46_RS00950 or LPP46_RS00315) and LPP46_RS00320 | -
CELBpts: cellobiose transport via PEPPyr PTS | cellobiose [extracellular] + Phosphoenolpyruvate [cytoplasm] => 6-Phospho-beta-D-glucosyl-(1,4)-D-glucose [cytoplasm] + Pyruvate [cytoplasm] | several | - | ((LPP46_RS11425 or LPP46_RS09040 or LPP46_RS00590 or LPP46_RS00395 or LPP46_RS01670 or LPP46_RS05320) and (LPP46_RS04775 or LPP46_RS11455 or LPP46_RS00415 or LPP46_RS09035 or LPP46_RS00600 or LPP46_RS05305)) or LPP46_RS09045 or LPP46_RS00605 or LPP46_RS05310 or LPP46_RS01675 or LPP46_RS11450 or LPP46_RS03700 | -
CGLYabc: L-cysteinylglycine transport via ABC system | ATP [cytoplasm] + L-cysteinylglycine [extracellular] + Water [cytoplasm] => ADP [cytoplasm] + L-cysteinylglycine [cytoplasm] + proton [cytoplasm] + hydrogenphosphate [cytoplasm] | several | - | LPP46_RS06670 or LPP46_RS00470 or LPP46_RS07390 or LPP46_RS06685 or LPP46_RS00460 or LPP46_RS07400 or LPP46_RS07385 or LPP46_RS00465 or LPP46_RS06675 or LPP46_RS00450 or LPP46_RS01700 or LPP46_RS07405 or LPP46_RS05405 or LPP46_RS02380 or LPP46_RS11050 or LPP46_RS09500 | -
CHLabc: choline transport via ABC system | ATP [cytoplasm] + Choline [extracellular] + Water [cytoplasm] => ADP [cytoplasm] + Choline [cytoplasm] + proton [cytoplasm] + hydrogenphosphate [cytoplasm] | several | - | LPP46_RS10480 and LPP46_RS10485 and LPP46_RS10470 and LPP46_RS10475 | -
CHOLabc: Choline ABC transport | ATP [cytoplasm] + Choline sulfate [extracellular] + Water [cytoplasm] => ADP [cytoplasm] + Choline sulfate [cytoplasm] + proton [cytoplasm] + hydrogenphosphate [cytoplasm] | several | - | LPP46_RS10480 and LPP46_RS10475 and LPP46_RS10470 and LPP46_RS10485 | -
CITt2: citrate transport in via proton symport | Citrate [extracellular] + proton [extracellular] => Citrate [cytoplasm] + proton [cytoplasm] | several | - | WP_003566195.1 | -
CO2t: CO2 Transporter via Diffusion | Carbon dioxide [extracellular] <=> Carbon dioxide [cytoplasm] | several | - | - | -
COBALTt5: cobalt transport in/out via permease (no H+) | Co2+ [cytoplasm] <=> Co2+ [extracellular] | several | - | LPP46_RS09330 or LPP46_RS09535 or LPP46_RS10665 or LPP46_RS03140 | -
CRNabc: L-carnitine transport via ABC system | ATP [cytoplasm] + L-Carnitine [extracellular] + Water [cytoplasm] => ADP [cytoplasm] + L-Carnitine [cytoplasm] + proton [cytoplasm] + hydrogenphosphate [cytoplasm] | several | - | LPP46_RS10480 and LPP46_RS10475 and LPP46_RS10470 and LPP46_RS10485 | -
CTBTabc: Crotono-betaine ABC transport | ATP [cytoplasm] + crotonobetaine [extracellular] + Water [cytoplasm] => ADP [cytoplasm] + crotonobetaine [cytoplasm] + proton [cytoplasm] + hydrogenphosphate [cytoplasm] | several | - | LPP46_RS05670 and unknown gene and LPP46_RS05665 | -
CYSt2r: L-cysteine reversible transport via proton symport | L-cysteine [extracellular] + proton [extracellular] <=> L-cysteine [cytoplasm] + proton [cytoplasm] | several | - | - | -
DALAt2r: D-Alanine Transport via Proton Symport | D-alanine [extracellular] + proton [extracellular] <=> D-alanine [cytoplasm] + proton [cytoplasm] | several | - | LPP46_RS04990 or (LPP46_RS04990 and unknown gene) | -
DDGLCNt2r: 2-dehydro-3-deoxy-D-gluconate transport via proton symport, reversible | 2-Dehydro-3-deoxy-D-gluconate [extracellular] + proton [extracellular] <=> 2-Dehydro-3-deoxy-D-gluconate [cytoplasm] + proton [cytoplasm] | several | - | LPP46_RS12035 | -
DEXTRINabc: Dextrin uptake via ABC transporter | ATP [cytoplasm] + Dextrin [extracellular] + Water [cytoplasm] => ADP [cytoplasm] + Dextrin [cytoplasm] + proton [cytoplasm] + hydrogenphosphate [cytoplasm] | several | - | - | -
DFDCYTDabc: Gemcitabine (2,2-difluorodeoxycytidine) Purine nucleoside ABC transporter | ATP [cytoplasm] + Gemcitabine [extracellular] + Water [cytoplasm] => ADP [cytoplasm] + Gemcitabine [cytoplasm] + proton [cytoplasm] + hydrogenphosphate [cytoplasm] | several | - | - | -
DFDURIte: 2,2-Difluorodeoxyuridine export | 2,2-Difluorodeoxyuridine [cytoplasm] => 2,2-Difluorodeoxyuridine [extracellular] | several | - | - | -
DRIBabc: Deoxyribose transport via ABC system | ATP [cytoplasm] + 2-deoxy-D-ribose [extracellular] + Water [cytoplasm] => ADP [cytoplasm] + 2-deoxy-D-ribose [cytoplasm] + proton [cytoplasm] + hydrogenphosphate [cytoplasm] | several | - | LPP46_RS01760 and LPP46_RS01770 and LPP46_RS01765 and LPP46_RS01775 | -
DSERt2r: d_Serine transport via proton symport | proton [extracellular] + D-serine [extracellular] <=> proton [cytoplasm] + D-serine [cytoplasm] | several | - | LPP46_RS04990 | -
D_LACt2: D-Lactate Transport via Proton Symport | proton [extracellular] + D-lactate [extracellular] <=> proton [cytoplasm] + D-lactate [cytoplasm] | several | - | - | -
ETHSO3abc: ethanesulfonate transport via ABC system | ATP [cytoplasm] + ethanesulfonate [extracellular] + Water [cytoplasm] => ADP [cytoplasm] + ethanesulfonate [cytoplasm] + proton [cytoplasm] + hydrogenphosphate [cytoplasm] | several | - | LPP46_RS06260 and unknown gene and LPP46_RS06255 | -
ETOHt2r: ethanol reversible transport via proton symport | Ethanol [extracellular] + proton [extracellular] <=> Ethanol [cytoplasm] + proton [cytoplasm] | several | - | - | -
FE2abc: iron (II) transport via ABC system | ATP [cytoplasm] + Fe2+ [extracellular] + Water [cytoplasm] => ADP [cytoplasm] + Fe2+ [cytoplasm] + proton [cytoplasm] + hydrogenphosphate [cytoplasm] | several | - | LPP46_RS12535 | -
FE3abc: iron (III) transport via ABC system | ATP [cytoplasm] + Fe3+ [extracellular] + Water [cytoplasm] => ADP [cytoplasm] + Fe3+ [cytoplasm] + proton [cytoplasm] + hydrogenphosphate [cytoplasm] | several | 3.6.3.30 | - | -
FORt: formate transport via diffusion | Formate [extracellular] <=> Formate [cytoplasm] | several | - | - | -
FRUpts: D-fructose transport via PEP:Pyr PTS | D-Fructose [extracellular] + Phosphoenolpyruvate [cytoplasm] => D-Fructose 1-phosphate [cytoplasm] + Pyruvate [cytoplasm] | several | - | unknown gene and LPP46_RS08555 and (LPP46_RS08555 or LPP46_RS12215) and LPP46_RS08555 and LPP46_RS00505 | -
GALTpts: Galactitol transport via PEP:Pyr PTS | galactitol [extracellular] + Phosphoenolpyruvate [cytoplasm] => Galactitol 1-phosphate [cytoplasm] + Pyruvate [cytoplasm] | several | - | LPP46_RS00505 and (LPP46_RS11475 or LPP46_RS01645 or LPP46_RS11995) and (LPP46_RS12005 or LPP46_RS11395 or LPP46_RS01640 or LPP46_RS11470) and (LPP46_RS12000 or LPP46_RS11405 or LPP46_RS01635 or LPP46_RS11480) and unknown gene | -
GAMpts: D-glucosamine transport via PEP:Pyr PTS | D-Glucosamine [extracellular] + Phosphoenolpyruvate [cytoplasm] => D-Glucosamine 6-phosphate [cytoplasm] + Pyruvate [cytoplasm] | several | - | LPP46_RS00505 and unknown gene | -
GBBTNabc: gbbtn[c] ABC transport | ATP [cytoplasm] + gamma-butyrobetaine [extracellular] + Water [cytoplasm] => ADP [cytoplasm] + gamma-butyrobetaine [cytoplasm] + proton [cytoplasm] + hydrogenphosphate [cytoplasm] | several | - | LPP46_RS05665 and unknown gene and LPP46_RS05670 | -
GLCNt2r: D-gluconate transport via proton symport, reversible | D-gluconate [extracellular] + proton [extracellular] <=> D-gluconate [cytoplasm] + proton [cytoplasm] | several | - | LPP46_RS00305 | -
GLCabc: D-glucose transport via ABC system | ATP [cytoplasm] + D-glucose [extracellular] + Water [cytoplasm] => ADP [cytoplasm] + D-glucose [cytoplasm] + proton [cytoplasm] + hydrogenphosphate [cytoplasm] | several | 3.6.3.17 | LPP46_RS10000 or LPP46_RS10055 | -
GLCpts: D-glucose transport via PEP:Pyr PTS | D-glucose [extracellular] + Phosphoenolpyruvate [cytoplasm] => D-Glucose 6-phosphate [cytoplasm] + Pyruvate [cytoplasm] | several | - | unknown genes and LPP46_RS00505 and unknown genes or (LPP46_RS11255 and LPP46_RS11255) | -
GLNabc: L-glutamine transport via ABC system | ATP [cytoplasm] + L-glutamine [extracellular] + Water [cytoplasm] => ADP [cytoplasm] + L-glutamine [cytoplasm] + proton [cytoplasm] + hydrogenphosphate [cytoplasm] | several | 3.6.3.21 | 1256222.3.1736_24.peg | -
GLUt2r: L-glutamate transport via proton symport, reversible | L-glutamate [extracellular] + proton [extracellular] <=> L-glutamate [cytoplasm] + proton [cytoplasm] | several | - | - | -
GLYASNabc: Glycyl-L-asparagine transport via ABC system | ATP [cytoplasm] + Glycyl-L-asparagine [extracellular] + Water [cytoplasm] => ADP [cytoplasm] + Glycyl-L-asparagine [cytoplasm] + proton [cytoplasm] + hydrogenphosphate [cytoplasm] | several | - | LPP46_RS06670 or LPP46_RS00470 or LPP46_RS07390 or LPP46_RS07400 or LPP46_RS00460 or LPP46_RS06685 or LPP46_RS06675 or LPP46_RS07385 or LPP46_RS00465 or LPP46_RS11050 or LPP46_RS09500 or LPP46_RS02380 or LPP46_RS05405 or LPP46_RS07405 or LPP46_RS00450 or LPP46_RS01700 | -
GLYASPabc: Glycyl-L-aspartate transport via ABC system | ATP [cytoplasm] + Glycyl-L-aspartate [extracellular] + Water [cytoplasm] => ADP [cytoplasm] + Glycyl-L-aspartate [cytoplasm] + proton [cytoplasm] + hydrogenphosphate [cytoplasm] | several | - | LPP46_RS00470 or LPP46_RS06670 or LPP46_RS07390 or LPP46_RS07400 or LPP46_RS00460 or LPP46_RS06685 or LPP46_RS00465 or LPP46_RS07385 or LPP46_RS06675 or LPP46_RS01700 or LPP46_RS00450 or LPP46_RS07405 or LPP46_RS05405 or LPP46_RS02380 or LPP46_RS09500 or LPP46_RS11050 | -
GLYBabc: Glycine betaine transport via ABC system | ATP [cytoplasm] + glycine betaine [extracellular] + Water [cytoplasm] => ADP [cytoplasm] + glycine betaine [cytoplasm] + proton [cytoplasm] + hydrogenphosphate [cytoplasm] | several | - | (LPP46_RS05665 and LPP46_RS05670 and unknown gene) or LPP46_RS10850 or LPP46_RS04500 or LPP46_RS04495 or LPP46_RS10855 or LPP46_RS05670 | -
GLYC3Pabc: sn-Glycerol 3-phosphate transport via ABC system | ATP [cytoplasm] + Glycerol 3-phosphate [extracellular] + Water [cytoplasm] => ADP [cytoplasm] + Glycerol 3-phosphate [cytoplasm] + proton [cytoplasm] + hydrogenphosphate [cytoplasm] | several | 3.6.3.20 | LPP46_RS05545 or LPP46_RS10040 or LPP46_RS01565 or LPP46_RS05560 or LPP46_RS05205 or LPP46_RS05555 or LPP46_RS05550 | -
GLYCYSabc: Gly-Cys ABC transporter | ATP [cytoplasm] + Gly-Cys [extracellular] + Water [cytoplasm] => ADP [cytoplasm] + Gly-Cys [cytoplasm] + proton [cytoplasm] + hydrogenphosphate [cytoplasm] | several | - | LPP46_RS06670 or LPP46_RS00470 or LPP46_RS07390 or LPP46_RS07400 or LPP46_RS06685 or LPP46_RS00460 or LPP46_RS00465 or LPP46_RS07385 or LPP46_RS06675 or LPP46_RS02380 or LPP46_RS09500 or LPP46_RS11050 or LPP46_RS01700 or LPP46_RS00450 or LPP46_RS05405 or LPP46_RS07405 | -
GLYCt: Glycerol Transport via Channel | Glycerol [cytoplasm] <=> Glycerol [extracellular] | several | - | LPP46_RS12750 or LPP46_RS12305 | -
GLYGLNabc: Glycyl-L-glutamine transport via ABC system | ATP [cytoplasm] + Glycyl-L-glutamine [extracellular] + Water [cytoplasm] => ADP [cytoplasm] + Glycyl-L-glutamine [cytoplasm] + proton [cytoplasm] + hydrogenphosphate [cytoplasm] | several | - | LPP46_RS07390 or LPP46_RS06670 or LPP46_RS00470 or LPP46_RS07400 or LPP46_RS06685 or LPP46_RS00460 or LPP46_RS06675 or LPP46_RS07385 or LPP46_RS00465 or LPP46_RS02380 or LPP46_RS09500 or LPP46_RS11050 or LPP46_RS01700 or LPP46_RS00450 or LPP46_RS07405 or LPP46_RS05405 | -
GLYGLUabc: Glycyl-L-glutamate transport via ABC system | ATP [cytoplasm] + Glycyl-L-glutamate [extracellular] + Water [cytoplasm] => ADP [cytoplasm] + Glycyl-L-glutamate [cytoplasm] + proton [cytoplasm] + hydrogenphosphate [cytoplasm] | several | - | LPP46_RS07390 or LPP46_RS06670 or LPP46_RS00470 or LPP46_RS00460 or LPP46_RS06685 or LPP46_RS07400 or LPP46_RS06675 or LPP46_RS07385 or LPP46_RS00465 or LPP46_RS11050 or LPP46_RS09500 or LPP46_RS02380 or LPP46_RS05405 or LPP46_RS07405 or LPP46_RS00450 or LPP46_RS01700 | -
GLYLEUPEPT1tc: Transport of Glycylleucine by the Apical Pept1 Amino Acid Transporters | Glycylleucine [extracellular] + proton [extracellular] => Glycylleucine [cytoplasm] + proton [cytoplasm] | several | - | LPP46_RS06670 or LPP46_RS00470 or LPP46_RS07390 or LPP46_RS00460 or LPP46_RS06685 or LPP46_RS07400 or LPP46_RS06675 or LPP46_RS00465 or LPP46_RS07385 or LPP46_RS00450 or LPP46_RS01700 or LPP46_RS07405 or LPP46_RS05405 or LPP46_RS02380 or LPP46_RS11050 or LPP46_RS09500 | -
GLYMETabc: Glycyl-L-methionine transport via ABC system | ATP [cytoplasm] + Glycyl-L-methionine [extracellular] + Water [cytoplasm] => ADP [cytoplasm] + Glycyl-L-methionine [cytoplasm] + proton [cytoplasm] + hydrogenphosphate [cytoplasm] | several | - | LPP46_RS00470 or LPP46_RS06670 or LPP46_RS07390 or LPP46_RS07400 or LPP46_RS06685 or LPP46_RS00460 or LPP46_RS06675 or LPP46_RS00465 or LPP46_RS07385 or LPP46_RS02380 or LPP46_RS11050 or LPP46_RS09500 or LPP46_RS00450 or LPP46_RS01700 or LPP46_RS07405 or LPP46_RS05405 | -
GLYPHEabc: Glycyl-L-phenylalanine transport via ABC system | ATP [cytoplasm] + Glycylphenylalanine [extracellular] + Water [cytoplasm] => ADP [cytoplasm] + Glycylphenylalanine [cytoplasm] + proton [cytoplasm] + hydrogenphosphate [cytoplasm] | several | - | LPP46_RS07390 or LPP46_RS00470 or LPP46_RS06670 or LPP46_RS07400 or LPP46_RS06685 or LPP46_RS00460 or LPP46_RS06675 or LPP46_RS07385 or LPP46_RS00465 or LPP46_RS01700 or LPP46_RS00450 or LPP46_RS07405 or LPP46_RS05405 or LPP46_RS02380 or LPP46_RS09500 or LPP46_RS11050 | -
GLYPROabc: Glycyl-L-proline transport via ABC system | ATP [cytoplasm] + Glycylproline [extracellular] + Water [cytoplasm] => ADP [cytoplasm] + Glycylproline [cytoplasm] + proton [cytoplasm] + hydrogenphosphate [cytoplasm] | several | - | LPP46_RS07390 or LPP46_RS06670 or LPP46_RS00470 or LPP46_RS06685 or LPP46_RS00460 or LPP46_RS07400 or LPP46_RS00465 or LPP46_RS07385 or LPP46_RS06675 or LPP46_RS02380 or LPP46_RS11050 or LPP46_RS09500 or LPP46_RS00450 or LPP46_RS01700 or LPP46_RS07405 or LPP46_RS05405 | -
GLYTYRabc: Glycyl-L-tyrosine transport via ABC system | ATP [cytoplasm] + Glycyl-L-tyrosine [extracellular] + Water [cytoplasm] => ADP [cytoplasm] + Glycyl-L-tyrosine [cytoplasm] + proton [cytoplasm] + hydrogenphosphate [cytoplasm] | several | - | LPP46_RS07390 or LPP46_RS00470 or LPP46_RS06670 or LPP46_RS00460 or LPP46_RS06685 or LPP46_RS07400 or LPP46_RS06675 or LPP46_RS00465 or LPP46_RS07385 or LPP46_RS00450 or LPP46_RS01700 or LPP46_RS05405 or LPP46_RS07405 or LPP46_RS02380 or LPP46_RS11050 or LPP46_RS09500 | -
GLYt2r: Glycine Reversible Transport via Proton Symport | Glycine [extracellular] + proton [extracellular] <=> Glycine [cytoplasm] + proton [cytoplasm] | several | - | 1256222.3.1775_7.peg | -